Photosynthesis > photophosphorylation > photosystem II > LHC-II complex > component LHCb4
Arabidopsis thaliana, MapMan bin assignment (PLAZA 5.0)

Identifier: 1.1.1.1.2
Parent bin: Photosynthesis > photophosphorylation > photosystem II > LHC-II complex

Genes assigned to this bin (3):
- LHCB4.2 (light harvesting complex photosystem II)
- LHCB4.3 (light harvesting complex photosystem II)
- LHCB4.1 (light harvesting complex photosystem II)
